Pathway: Biosynthesis of various siderophores - Enterobacteriaceae bacterium S05
KEGG pathway ebu00975
Organism: Enterobacteriaceae bacterium S05 (Prokaryotes > Bacteria > Enterobacteria > unclassified Enterobacteriaceae)
Projected from a reference pathway through KEGG orthologs, so not all of it need apply to this organism.
Class: Metabolism > Biosynthesis of other secondary metabolites

## Reactions
* Links L-Aspartate 4-semialdehyde and L-2,4-Diaminobutanoate. L-Glutamate + L-Aspartate 4-semialdehyde <=> 2-Oxoglutarate + L-2,4-Diaminobutanoate (R06977, EC 2.6.1.76). Catalysed by diaminobutyrate-2-oxoglutarate transaminase: CUC76_02110.
* Links L-2,4-Diaminobutanoate and 1,3-Diaminopropane. L-2,4-Diaminobutanoate <=> 1,3-Diaminopropane + CO2 (R07650, EC 4.1.1.86). Catalysed by L-2,4-diaminobutyrate decarboxylase: CUC76_02105.
